Molybdopterin biosynthesis in Thermosediminibacter oceani DSM 16646

Genome GCF_000144645.1 (Clostridia); 8 of 12 orthologous groups present.

- MoaA, GTP 3',8-cyclase MoaA (COG2896; EC 4.1.99.22): TOCE_RS01425 (WP_013275108.1, 324 aa)
- MoaC, Molybdenum cofactor biosynthesis enzyme MoaC (COG0315; EC 4.6.1.17): TOCE_RS01430 (WP_013275109.1, 164 aa)
- MoaD, Molybdopterin synthase sulfur carrier subunit MoaD (COG1977; EC 2.8.1.12): TOCE_RS01970 (WP_013275215.1, 76 aa)
- MobA, Molybdopterin-guanine dinucleotide biosynthesis protein A (COG0746; EC 2.7.7.77): TOCE_RS00230 (WP_013274894.1, 252 aa), TOCE_RS09985 (WP_013276725.1, 202 aa)
- MobB, Molybdopterin-guanine dinucleotide biosynthesis adapter protein (COG1763): TOCE_RS04185 (WP_013275644.1, 242 aa), TOCE_RS07295 (WP_013276233.1, 189 aa)
- ThiF, Molybdopterin biosynthesis adenylyltransferase (COG0476; EC 2.7.7.80): TOCE_RS12085 (WP_013275544.1, 467 aa)
- MoeA, Molybdopterin Mo-transferase (COG0303; EC 2.10.1.1): TOCE_RS01415 (WP_013275106.1, 410 aa), TOCE_RS01420 (WP_013275107.1, 641 aa)
- MoaB, Molybdopterin adenylyltransferase MoaB/MogA (COG0521; EC 2.7.7.75): TOCE_RS01435 (WP_013275110.1, 308 aa)
Not found in this genome: ModA (COG0725), ModB (COG4149), ModC (COG4148), MoaE (COG0314)
